Organism: Cardamine hirsuta
Source: MapMan bin assignment (PLAZA 5.0)

Subgroup 1 (2):
CARHR233300, CARHR271230

Kinase (1):
CARHR074790

NAD-dependent dehydrogenase (2):
CARHR082400, CARHR136670

FAD-dependent dehydrogenase (1):
CARHR084850

MapMan bin: Lipid metabolism > lipid degradation > glycerol metabolism
Identifier: 5.7.4
Parent bin: Lipid metabolism > lipid degradation
Child terms with annotated genes: Lipid metabolism > lipid degradation > glycerol metabolism > glycerol-3-phosphatase (2); Lipid metabolism > lipid degradation > glycerol metabolism > glycerol kinase (1); Lipid metabolism > lipid degradation > glycerol metabolism > NAD-dependent glycerol-3-phosphate dehydrogenase (2); Lipid metabolism > lipid degradation > glycerol metabolism > FAD-dependent glycerol-3-phosphate dehydrogenase (1)
